One subsystem of AGORA2 Bacillus flexus 27Col1 1E, a genome-scale metabolic model of Bacillus flexus 27Col1 1E, version 2.01: 34 reactions and 26 genes.

1. Cobinamide adenyltransferase, EC 2.5.1.17
   ATP + Cobinamide + H+ <=> Adenosyl cobinamide + triphosphate(5-)  (cytosol)
   Genes: g.209156.CDS.4369 or g.209156.CDS.3580

2. adenosylcobinamide amidohydrolase, EC 3.5.1.90
   adenosyl-cobyric acid + 1-Aminopropan-2-ol <=> Adenosyl cobinamide + H2O  (cytosol)
   Genes: g.209156.CDS.4454

3. Adenosyl cobinamide kinase, EC 2.7.1.156
   Adenosyl cobinamide + ATP => Adenosyl cobinamide phosphate + ADP + H+  (cytosol)
   Genes: g.209156.CDS.4972 or g.209156.CDS.2844

4. Adenosyl cobinamide phosphate guanyltransferase, EC 2.7.1.156
   Adenosyl cobinamide phosphate + GTP + H+ => Adenosine-GDP-cobinamide + Diphosphate  (cytosol)
   Genes: g.209156.CDS.4972

5. Adenosylcobalamin 5-phosphate synthase, EC 3.1.3.73
   Adenosine-GDP-cobinamide + N1-(alpha-D-ribosyl)-5,6-dimethylbenzimidazole => Adenosylcobalamin + GMP + H+  (cytosol)
   Genes: g.209156.CDS.4818

6. Adenosyl cobinamide kinase (GTP), EC 2.7.1.156
   Adenosyl cobinamide + GTP => Adenosyl cobinamide phosphate + GDP + H+  (cytosol)
   Genes: g.209156.CDS.4972 or g.209156.CDS.2844

7. Oxygen Independent coproporphyrinogen-III oxidase, EC 1.3.99.22
   2 S-Adenosyl-L-methionine + Coproporphyrinogen III => 2 CO2 + 2 5-Deoxyadenosine + 2 L-methionine + Protoporphyrinogen IX  (cytosol)
   Genes: g.209156.CDS.5343

8. precorrin-3B C17-methyltransferase, EC 2.1.1.131
   S-Adenosyl-L-methionine + Precorrin 3B => S-Adenosyl-L-homocysteine + 3 H+ + Precorrin 4  (cytosol)
   Genes: g.209156.CDS.3003

9. S adenosyl L methionine precorrin 1 C methyltransferase
   S-Adenosyl-L-methionine + Precorrin 1 <=> S-Adenosyl-L-homocysteine + dihydrosirohydrochlorin  (cytosol)
   Genes: g.209156.CDS.975 or g.209156.CDS.4686 or g.209156.CDS.3500

10. S adenosyl L methionine uroporphyrinogen III C methyltransferase
   S-Adenosyl-L-methionine + Uroporphyrinogen III <=> S-Adenosyl-L-homocysteine + H+ + Precorrin 1  (cytosol)
   Genes: g.209156.CDS.975 or g.209156.CDS.4686 or g.209156.CDS.3500

11. precorrin-2 C20-methyltransferase, EC 2.1.1.130
   S-Adenosyl-L-methionine + dihydrosirohydrochlorin => S-Adenosyl-L-homocysteine + H+ + Precorrin 3 A  (cytosol)
   Genes: g.209156.CDS.3523

12. precorrin-4 C11-methyltransferase, EC 2.1.1.133
   S-Adenosyl-L-methionine + Precorrin 4 => S-Adenosyl-L-homocysteine + H+ + Precorrin 5  (cytosol)
   Genes: g.209156.CDS.3414

13. precorrin-6A reductase, EC 1.3.1.54
   H+ + NADPH + Precorrin 6A => NADP+ + Precorrin 6B  (cytosol)
   Genes: g.209156.CDS.3798

14. precorrin-6Y C5,15-methyltransferase (decarboxylating), EC 2.1.1.132
   2 S-Adenosyl-L-methionine + Precorrin 6B => 2 S-Adenosyl-L-homocysteine + CO2 + 2 H+ + Precorrin 8  (cytosol)
   Genes: g.209156.CDS.3333 or g.209156.CDS.3333

15. precorrin-8X methylmutase, EC 5.4.1.2
   H+ + Precorrin 8 => Hydrogenobyrinate  (cytosol)
   Genes: g.209156.CDS.3803

16. Hydrogenobyrinate  <=> Hydrogenobyrinate a,c diamide, EC 6.3.5.9, 6.3.5.11
   2 ATP + 2 L-glutamine + H2O + Hydrogenobyrinate => 2 ADP + 2 L-glutamate + H+ + Hydrogenobyrinate a,c diamide + Diphosphate  (cytosol)
   Genes: g.209156.CDS.3677

17. alpha-ribazole 5-phosphate phosphatase, EC 3.1.3.-
   N1-(5-Phospho-alpha-D-ribosyl)-5,6-dimethylbenzimidazole + H2O => phosphate + N1-(alpha-D-ribosyl)-5,6-dimethylbenzimidazole  (cytosol)
   Genes: g.209156.CDS.4106

18. sirohydrochlorin cobaltochelatase, irreversible, EC 4.99.1.3
   Co2+ + sirohydrochlorin => cobalt-precorrin 2 + H+  (cytosol)
   Genes: g.209156.CDS.3391

19. precorrin-2 C20-methyltransferase, EC 2.1.1.130
   S-Adenosyl-L-methionine + cobalt-precorrin 2 => S-Adenosyl-L-homocysteine + cobalt-precorrin 3 + H+  (cytosol)
   Genes: g.209156.CDS.3523

20. precorrin-3B C17-methyltransferase, EC 2.1.1.131
   S-Adenosyl-L-methionine + cobalt-precorrin 3 => S-Adenosyl-L-homocysteine + cobalt-precorrin 4  (cytosol)
   Genes: g.209156.CDS.3003

21. precorrin-4 C11-methyltransferase, EC 2.1.1.133
   S-Adenosyl-L-methionine + cobalt-precorrin 4 => S-Adenosyl-L-homocysteine + cobalt-precorrin 5 + H+  (cytosol)
   Genes: g.209156.CDS.3414

22. Precorrin-5 C1-methyltransferase, step 1
   cobalt-precorrin 5 + H2O => Acetaldehyde + Cobalt-precorrin-5b + H+  (cytosol)
   Genes: g.209156.CDS.3043

23. Precorrin-5 C1-methyltransferase, step 2
   S-Adenosyl-L-methionine + Cobalt-precorrin-5b => S-Adenosyl-L-homocysteine + cobalt-precorrin 6  (cytosol)
   Genes: g.209156.CDS.3862

24. precorrin-6A reductase, EC 1.3.1.54
   cobalt-precorrin 6 + H+ + NADPH => cobalt-dihydro-precorrin 6 + NADP+  (cytosol)
   Genes: g.209156.CDS.3798

25. precorrin-6Y C5,15-methyltransferase (decarboxylating), EC 2.1.1.132
   2 S-Adenosyl-L-methionine + cobalt-dihydro-precorrin 6 => 2 S-Adenosyl-L-homocysteine + CO2 + cobalt-precorrin 8 + H+  (cytosol)
   Genes: g.209156.CDS.3333

26. precorrin-8X methylmutase, EC 5.4.1.2
   cobalt-precorrin 8 <=> Cobyrinate  (cytosol)
   Genes: g.209156.CDS.3803

27. Cob(II)yrinate a,c-diamide synthase (glutamine-hydrolysing), EC 6.3.1.-
   2 ATP + Cobyrinate + 2 L-glutamine + H2O => 2 ADP + Cob(II)yrinate a,c diamide + 2 L-glutamate + H+ + Diphosphate  (cytosol)
   Genes: g.209156.CDS.3677

28. cob(II)yrinic acid a,c-diamide reductase, EC 1.16.8.1
   2 Cob(II)yrinate a,c diamide + NADH => 2 Cob(I)yrinate a,c diamide + H+ + NAD+  (cytosol)
   Genes: g.209156.CDS.868

29. cob(I)yrinic acid a,c-diamide adenosyltransferase, EC 2.5.1.17
   ATP + Cob(I)yrinate a,c diamide + H+ => Adenosyl cobyrinate diamide + triphosphate(5-)  (cytosol)
   Genes: g.209156.CDS.4369 or g.209156.CDS.3580

30. adenosylcobyric acid synthase (glutamine-hydrolysing), EC 6.3.5.10
   Adenosyl cobyrinate diamide + 4 ATP + 4 L-glutamine + 4 H2O => adenosyl-cobyric acid + 4 ADP + 4 L-glutamate + 4 H+ + 4 phosphate  (cytosol)
   Genes: g.209156.CDS.3089

31. adenosylcobinamide-phosphate synthase, EC 6.3.1.10
   adenosyl-cobyric acid + 1-Aminopropan-2-ol + ATP => Adenosyl cobinamide + ADP + H+ + phosphate  (cytosol)
   Genes: g.209156.CDS.4481

32. adenosylcobinamide-phosphate synthase, EC 6.3.1.10
   adenosyl-cobyric acid + D-1-Aminopropan-2-ol O-phosphate + ATP => Adenosyl cobinamide phosphate + ADP + H+ + phosphate  (cytosol)
   Genes: g.209156.CDS.4481

33. sirohydrochlorin ferrochelatase, EC 2.1.1.107, 1.3.1.76, 4.99.1.4
   Fe2+ + sirohydrochlorin => 3 H+ + Siroheme  (cytosol)
   Genes: g.209156.CDS.4523

34. threonine-phosphate decarboxylase, EC 4.1.1.81
   H+ + L-Threonine O-3-phosphate => D-1-Aminopropan-2-ol O-phosphate + CO2  (cytosol)
   Genes: g.209156.CDS.4623

Genes: g.209156.CDS.4972, g.209156.CDS.4454, g.209156.CDS.4481, g.209156.CDS.3089, g.209156.CDS.2844, g.209156.CDS.4818, g.209156.CDS.4369, g.209156.CDS.3580, g.209156.CDS.3523, g.209156.CDS.3003, g.209156.CDS.3414, g.209156.CDS.3043, g.209156.CDS.3862, g.209156.CDS.3333, g.209156.CDS.3798, g.209156.CDS.3803, g.209156.CDS.5343, g.209156.CDS.868, g.209156.CDS.3677, g.209156.CDS.975, g.209156.CDS.4686, g.209156.CDS.3500, g.209156.CDS.4106, g.209156.CDS.3391, g.209156.CDS.4523, g.209156.CDS.4623

Subsystem: Vitamin B12 metabolism